A KEGG organism pathway
Organism: Candidatus Protochlamydia naegleriophila (Prokaryotes > Bacteria > Chlamydiota > Protochlamydia)
Derived from the reference map by orthology, which does not show that the pathway is active here.

[Genes]
* eno (PNK_0128): enolase [K01689; EC 4.2.1.11]
* pnp (PNK_1406): Polyribonucleotide nucleotidyltransferase [K00962; EC 2.7.7.8]
* vacB (PNK_0839): ribonuclease R [K12573; EC 3.1.13.1]
* PNK_0594: hypothetical protein [K05592; EC 5.6.2.7]
* dbp2 (PNK_1018): hypothetical protein [K05592; EC 5.6.2.7]
* recQ (PNK_0741): ATP-dependent DNA helicase RecQ [K03654; EC 5.6.2.4]
* rho (PNK_0224): Transcription termination factor rho [K03628]
* cnpD (PNK_0827): 2',3'-cyclic-nucleotide 2'-phosphodiesterase [K18682; EC 3.1.-.-]
* dnak1 (PNK_0303): Chaperone protein DnaK [K04043]
* dnak7 (PNK_2433): putative chaperone protein dnaK [K04043]
* groel1 (PNK_0609): Chaperonin GroEL [K04077; EC 5.6.1.7]
* groEL (PNK_0684): 60 kDa chaperonin [K04077; EC 5.6.1.7]
* groel3 (PNK_2316): Chaperonin GroEL [K04077; EC 5.6.1.7]
* pcnb3 (PNK_0554): Poly(A) polymerase [K00970; EC 2.7.7.19]
* pcnb1 (PNK_0124): Poly(A) polymerase [K00974; EC 2.7.7.72, 3.1.3.-, 3.1.4.-]

The pathway described above: RNA degradation - Candidatus Protochlamydia naegleriophila
KEGG pathway pnl03018
Class: Genetic Information Processing > Folding, sorting and degradation

The correct processing, quality control and turnover of cellular RNA molecules are critical to many aspects in the expression of genetic information. In eukaryotes, two major pathways of mRNA decay exist and both pathways are initiated by poly(A) shortening of the mRNA. In the 5' to 3' pathway, this is followed by decapping which then permits the 5' to 3' exonucleolytic degradation of transcripts. In the 3' to 5' pathway, the exosome, a large multisubunit complex, plays a key role. The exosome exists in archaeal cells, too. In bacteria, endoribonuclease E, a key enzyme involved in RNA decay and processing, organizes a protein complex called degradosome. RNase E or R interacts with the phosphate-dependent exoribonuclease polynucleotide phosphorylase, DEAD-box helicases, and additional factors in the RNA-degrading complex.
